Formaldehyde degradation in Fusarium tjaetaba

Class: One-carbon metabolism. Proteins placed by automatic annotation (unreviewed entries).

Sub-pathway: formate from formaldehyde (glutathione route)
Step 1 of 3: S-(hydroxymethyl)glutathione synthase (EC 4.4.1.22). Genes: FTJAE_10551 (A0A8H5R017)
  S-(hydroxymethyl)glutathione = glutathione + formaldehyde [RHEA:22488]
